Glycerolipid metabolism in Saccharomyces cerevisiae S288C (part 4 of 7)
Subsystem of ecMitoYeast (mitoYeast-GEM), a genome-scale metabolic model of Saccharomyces cerevisiae S288C. It holds 731 reactions and 29 genes.

281. PC (1-18:1, 2-16:1) diacylglycerol (1-16:1, 2-18:1) acyltransferase, ER membrane (No1) (r_2991No1)
   diglyceride (1-16:1, 2-18:1) [endoplasmic reticulum membrane] + phosphatidylcholine (1-18:1, 2-16:1) [endoplasmic reticulum membrane] + 0.080221 holo_prot_P40345 [cytoplasm] -> triglyceride (1-16:1, 2-18:1, 3-16:1) [endoplasmic reticulum membrane] + 1-acylglycerophosphocholine (18:1) [endoplasmic reticulum membrane]
   Genes: LRO1

282. PC (1-18:1, 2-18:1) diacylglycerol (1-16:1, 2-18:1) acyltransferase, ER membrane (reversible) (No1) (r_2995_REVNo1)
   triglyceride (1-16:1, 2-18:1, 3-18:1) [endoplasmic reticulum membrane] + 1-acylglycerophosphocholine (18:1) [endoplasmic reticulum membrane] + 0.080221 holo_prot_P40345 [cytoplasm] -> diglyceride (1-16:1, 2-18:1) [endoplasmic reticulum membrane] + phosphatidylcholine (1-18:1, 2-18:1) [endoplasmic reticulum membrane]
   Genes: LRO1

283. PC (1-16:0, 2-18:1) diacylglycerol (1-16:1, 2-18:1) acyltransferase, ER membrane (No1) (r_2992No1)
   diglyceride (1-16:1, 2-18:1) [endoplasmic reticulum membrane] + phosphatidylcholine (1-16:0, 2-18:1) [endoplasmic reticulum membrane] + 0.080221 holo_prot_P40345 [cytoplasm] -> triglyceride (1-16:1, 2-18:1, 3-18:1) [endoplasmic reticulum membrane] + 1-acylglycerophosphocholine (16:0) [endoplasmic reticulum membrane]
   Genes: LRO1

284. PC (1-16:1, 2-18:1) diacylglycerol (1-16:1, 2-18:1) acyltransferase, ER membrane (reversible) (No1) (r_2993_REVNo1)
   triglyceride (1-16:1, 2-18:1, 3-18:1) [endoplasmic reticulum membrane] + 1-acylglycerophosphocholine (16:1) [endoplasmic reticulum membrane] + 0.080221 holo_prot_P40345 [cytoplasm] -> diglyceride (1-16:1, 2-18:1) [endoplasmic reticulum membrane] + phosphatidylcholine (1-16:1, 2-18:1) [endoplasmic reticulum membrane]
   Genes: LRO1

285. PC (1-16:1, 2-18:1) diacylglycerol (1-16:1, 2-18:1) acyltransferase, ER membrane (No1) (r_2993No1)
   diglyceride (1-16:1, 2-18:1) [endoplasmic reticulum membrane] + phosphatidylcholine (1-16:1, 2-18:1) [endoplasmic reticulum membrane] + 0.080221 holo_prot_P40345 [cytoplasm] -> triglyceride (1-16:1, 2-18:1, 3-18:1) [endoplasmic reticulum membrane] + 1-acylglycerophosphocholine (16:1) [endoplasmic reticulum membrane]
   Genes: LRO1

286. PC (1-16:1, 2-16:1) diacylglycerol (1-18:0, 2-18:1) acyltransferase, ER membrane (reversible) (No1) (r_2997_REVNo1)
   triglyceride (1-18:0, 2-18:1, 3-16:1) [endoplasmic reticulum membrane] + 1-acylglycerophosphocholine (16:1) [endoplasmic reticulum membrane] + 0.080221 holo_prot_P40345 [cytoplasm] -> diglyceride (1-18:0, 2-18:1) [endoplasmic reticulum membrane] + phosphatidylcholine (1-16:1, 2-16:1) [endoplasmic reticulum membrane]
   Genes: LRO1

287. diacylglycerol acyltransferase (1-18:0, 2-18:1, 3-16:0), ER membrane (arm) (arm_r_2373)
   palmitoyl-CoA + diglyceride (1-18:0, 2-18:1) -> pmet_r_2373  (endoplasmic reticulum membrane)
   Genes: ARE1 or ARE2 or DGA1

288. diacylglycerol acyltransferase (1-18:0, 2-18:1, 3-16:0), ER membrane (No1) (r_2373No1)
   2.69e-08 holo_prot_P25628 [cytoplasm] + pmet_r_2373 [endoplasmic reticulum membrane] -> CoA [endoplasmic reticulum membrane] + triglyceride (1-18:0, 2-18:1, 3-16:0) [endoplasmic reticulum membrane]
   Genes: ARE1

289. diacylglycerol acyltransferase (1-18:0, 2-18:1, 3-16:0), ER membrane (No2) (r_2373No2)
   2.69e-08 holo_prot_P53629 [cytoplasm] + pmet_r_2373 [endoplasmic reticulum membrane] -> CoA [endoplasmic reticulum membrane] + triglyceride (1-18:0, 2-18:1, 3-16:0) [endoplasmic reticulum membrane]
   Genes: ARE2

290. diacylglycerol acyltransferase (1-18:0, 2-18:1, 3-16:0), ER membrane (No3) (r_2373No3)
   0.00030193 holo_prot_Q08650 [cytoplasm] + pmet_r_2373 [endoplasmic reticulum membrane] -> CoA [endoplasmic reticulum membrane] + triglyceride (1-18:0, 2-18:1, 3-16:0) [endoplasmic reticulum membrane]
   Genes: DGA1

291. diacylglycerol acyltransferase (1-18:0, 2-18:1, 3-16:1), ER membrane (arm) (arm_r_2381)
   palmitoleoyl-CoA(4-) + diglyceride (1-18:0, 2-18:1) -> pmet_r_2381  (endoplasmic reticulum membrane)
   Genes: ARE1 or ARE2 or DGA1

292. diacylglycerol acyltransferase (1-18:0, 2-18:1, 3-16:1), ER membrane (No1) (r_2381No1)
   2.69e-08 holo_prot_P25628 [cytoplasm] + pmet_r_2381 [endoplasmic reticulum membrane] -> CoA [endoplasmic reticulum membrane] + triglyceride (1-18:0, 2-18:1, 3-16:1) [endoplasmic reticulum membrane]
   Genes: ARE1

293. PE (1-16:0, 2-16:1) diacylglycerol (1-18:0, 2-18:1) acyltransferase, ER membrane (reversible) (No1) (r_2932_REVNo1)
   triglyceride (1-18:0, 2-18:1, 3-16:1) [endoplasmic reticulum membrane] + 1-acylglycerophosphoethanolamine (16:0) [endoplasmic reticulum membrane] + 0.080221 holo_prot_P40345 [cytoplasm] -> diglyceride (1-18:0, 2-18:1) [endoplasmic reticulum membrane] + phosphatidylethanolamine (1-16:0, 2-16:1) [endoplasmic reticulum membrane]
   Genes: LRO1

294. diacylglycerol acyltransferase (1-18:0, 2-18:1, 3-18:0), ER membrane (arm) (arm_r_2389)
   stearoyl-CoA + diglyceride (1-18:0, 2-18:1) -> pmet_r_2389  (endoplasmic reticulum membrane)
   Genes: ARE1 or ARE2 or DGA1

295. diacylglycerol acyltransferase (1-18:0, 2-18:1, 3-18:0), ER membrane (No1) (r_2389No1)
   2.69e-08 holo_prot_P25628 [cytoplasm] + pmet_r_2389 [endoplasmic reticulum membrane] -> CoA [endoplasmic reticulum membrane] + triglyceride (1-18:0, 2-18:1, 3-18:0) [endoplasmic reticulum membrane]
   Genes: ARE1

296. diacylglycerol acyltransferase (1-18:0, 2-18:1, 3-18:0), ER membrane (No2) (r_2389No2)
   2.69e-08 holo_prot_P53629 [cytoplasm] + pmet_r_2389 [endoplasmic reticulum membrane] -> CoA [endoplasmic reticulum membrane] + triglyceride (1-18:0, 2-18:1, 3-18:0) [endoplasmic reticulum membrane]
   Genes: ARE2

297. diacylglycerol acyltransferase (1-18:0, 2-18:1, 3-18:0), ER membrane (No3) (r_2389No3)
   0.00030193 holo_prot_Q08650 [cytoplasm] + pmet_r_2389 [endoplasmic reticulum membrane] -> CoA [endoplasmic reticulum membrane] + triglyceride (1-18:0, 2-18:1, 3-18:0) [endoplasmic reticulum membrane]
   Genes: DGA1

298. diacylglycerol acyltransferase (1-18:0, 2-18:1, 3-18:1), ER membrane (arm) (arm_r_2397)
   oleoyl-CoA + diglyceride (1-18:0, 2-18:1) -> pmet_r_2397  (endoplasmic reticulum membrane)
   Genes: ARE1 or ARE2 or DGA1

299. diacylglycerol acyltransferase (1-18:0, 2-18:1, 3-18:1), ER membrane (No1) (r_2397No1)
   2.69e-08 holo_prot_P25628 [cytoplasm] + pmet_r_2397 [endoplasmic reticulum membrane] -> CoA [endoplasmic reticulum membrane] + triglyceride (1-18:0, 2-18:1, 3-18:1) [endoplasmic reticulum membrane]
   Genes: ARE1

300. PE (1-16:0, 2-18:1) diacylglycerol (1-18:0, 2-18:1) acyltransferase, ER membrane (reversible) (No1) (r_2936_REVNo1)
   triglyceride (1-18:0, 2-18:1, 3-18:1) [endoplasmic reticulum membrane] + 1-acylglycerophosphoethanolamine (16:0) [endoplasmic reticulum membrane] + 0.080221 holo_prot_P40345 [cytoplasm] -> diglyceride (1-18:0, 2-18:1) [endoplasmic reticulum membrane] + phosphatidylethanolamine (1-16:0, 2-18:1) [endoplasmic reticulum membrane]
   Genes: LRO1

301. PE (1-16:0, 2-16:1) diacylglycerol (1-18:0, 2-18:1) acyltransferase, ER membrane (No1) (r_2932No1)
   diglyceride (1-18:0, 2-18:1) [endoplasmic reticulum membrane] + phosphatidylethanolamine (1-16:0, 2-16:1) [endoplasmic reticulum membrane] + 0.080221 holo_prot_P40345 [cytoplasm] -> triglyceride (1-18:0, 2-18:1, 3-16:1) [endoplasmic reticulum membrane] + 1-acylglycerophosphoethanolamine (16:0) [endoplasmic reticulum membrane]
   Genes: LRO1

302. PE (1-16:1, 2-16:1) diacylglycerol (1-18:0, 2-18:1) acyltransferase, ER membrane (reversible) (No1) (r_2933_REVNo1)
   triglyceride (1-18:0, 2-18:1, 3-16:1) [endoplasmic reticulum membrane] + 1-acylglycerophosphoethanolamine (16:1) [endoplasmic reticulum membrane] + 0.080221 holo_prot_P40345 [cytoplasm] -> diglyceride (1-18:0, 2-18:1) [endoplasmic reticulum membrane] + phosphatidylethanolamine (1-16:1, 2-16:1) [endoplasmic reticulum membrane]
   Genes: LRO1

303. PE (1-16:1, 2-16:1) diacylglycerol (1-18:0, 2-18:1) acyltransferase, ER membrane (No1) (r_2933No1)
   diglyceride (1-18:0, 2-18:1) [endoplasmic reticulum membrane] + phosphatidylethanolamine (1-16:1, 2-16:1) [endoplasmic reticulum membrane] + 0.080221 holo_prot_P40345 [cytoplasm] -> triglyceride (1-18:0, 2-18:1, 3-16:1) [endoplasmic reticulum membrane] + 1-acylglycerophosphoethanolamine (16:1) [endoplasmic reticulum membrane]
   Genes: LRO1

304. PE (1-18:0, 2-16:1) diacylglycerol (1-18:0, 2-18:1) acyltransferase, ER membrane (reversible) (No1) (r_2934_REVNo1)
   triglyceride (1-18:0, 2-18:1, 3-16:1) [endoplasmic reticulum membrane] + 1-acylglycerophosphoethanolamine (18:0) [endoplasmic reticulum membrane] + 0.080221 holo_prot_P40345 [cytoplasm] -> diglyceride (1-18:0, 2-18:1) [endoplasmic reticulum membrane] + phosphatidylethanolamine (1-18:0, 2-16:1) [endoplasmic reticulum membrane]
   Genes: LRO1

305. PE (1-18:0, 2-16:1) diacylglycerol (1-18:0, 2-18:1) acyltransferase, ER membrane (No1) (r_2934No1)
   diglyceride (1-18:0, 2-18:1) [endoplasmic reticulum membrane] + phosphatidylethanolamine (1-18:0, 2-16:1) [endoplasmic reticulum membrane] + 0.080221 holo_prot_P40345 [cytoplasm] -> triglyceride (1-18:0, 2-18:1, 3-16:1) [endoplasmic reticulum membrane] + 1-acylglycerophosphoethanolamine (18:0) [endoplasmic reticulum membrane]
   Genes: LRO1

306. PE (1-18:1, 2-16:1) diacylglycerol (1-18:0, 2-18:1) acyltransferase, ER membrane (reversible) (No1) (r_2935_REVNo1)
   triglyceride (1-18:0, 2-18:1, 3-16:1) [endoplasmic reticulum membrane] + 1-acylglycerophosphoethanolamine (18:1) [endoplasmic reticulum membrane] + 0.080221 holo_prot_P40345 [cytoplasm] -> diglyceride (1-18:0, 2-18:1) [endoplasmic reticulum membrane] + phosphatidylethanolamine (1-18:1, 2-16:1) [endoplasmic reticulum membrane]
   Genes: LRO1

307. PE (1-18:1, 2-16:1) diacylglycerol (1-18:0, 2-18:1) acyltransferase, ER membrane (No1) (r_2935No1)
   diglyceride (1-18:0, 2-18:1) [endoplasmic reticulum membrane] + phosphatidylethanolamine (1-18:1, 2-16:1) [endoplasmic reticulum membrane] + 0.080221 holo_prot_P40345 [cytoplasm] -> triglyceride (1-18:0, 2-18:1, 3-16:1) [endoplasmic reticulum membrane] + 1-acylglycerophosphoethanolamine (18:1) [endoplasmic reticulum membrane]
   Genes: LRO1

308. PC (1-16:0, 2-16:1) diacylglycerol (1-18:0, 2-18:1) acyltransferase, ER membrane (reversible) (No1) (r_2996_REVNo1)
   triglyceride (1-18:0, 2-18:1, 3-16:1) [endoplasmic reticulum membrane] + 1-acylglycerophosphocholine (16:0) [endoplasmic reticulum membrane] + 0.080221 holo_prot_P40345 [cytoplasm] -> diglyceride (1-18:0, 2-18:1) [endoplasmic reticulum membrane] + phosphatidylcholine (1-16:0, 2-16:1) [endoplasmic reticulum membrane]
   Genes: LRO1

309. PE (1-16:0, 2-18:1) diacylglycerol (1-18:0, 2-18:1) acyltransferase, ER membrane (No1) (r_2936No1)
   diglyceride (1-18:0, 2-18:1) [endoplasmic reticulum membrane] + phosphatidylethanolamine (1-16:0, 2-18:1) [endoplasmic reticulum membrane] + 0.080221 holo_prot_P40345 [cytoplasm] -> triglyceride (1-18:0, 2-18:1, 3-18:1) [endoplasmic reticulum membrane] + 1-acylglycerophosphoethanolamine (16:0) [endoplasmic reticulum membrane]
   Genes: LRO1

310. PE (1-16:1, 2-18:1) diacylglycerol (1-18:0, 2-18:1) acyltransferase, ER membrane (reversible) (No1) (r_2937_REVNo1)
   triglyceride (1-18:0, 2-18:1, 3-18:1) [endoplasmic reticulum membrane] + 1-acylglycerophosphoethanolamine (16:1) [endoplasmic reticulum membrane] + 0.080221 holo_prot_P40345 [cytoplasm] -> diglyceride (1-18:0, 2-18:1) [endoplasmic reticulum membrane] + phosphatidylethanolamine (1-16:1, 2-18:1) [endoplasmic reticulum membrane]
   Genes: LRO1

311. PE (1-16:1, 2-18:1) diacylglycerol (1-18:0, 2-18:1) acyltransferase, ER membrane (No1) (r_2937No1)
   diglyceride (1-18:0, 2-18:1) [endoplasmic reticulum membrane] + phosphatidylethanolamine (1-16:1, 2-18:1) [endoplasmic reticulum membrane] + 0.080221 holo_prot_P40345 [cytoplasm] -> triglyceride (1-18:0, 2-18:1, 3-18:1) [endoplasmic reticulum membrane] + 1-acylglycerophosphoethanolamine (16:1) [endoplasmic reticulum membrane]
   Genes: LRO1

312. PE (1-18:0, 2-18:1) diacylglycerol (1-18:0, 2-18:1) acyltransferase, ER membrane (reversible) (No1) (r_2938_REVNo1)
   triglyceride (1-18:0, 2-18:1, 3-18:1) [endoplasmic reticulum membrane] + 1-acylglycerophosphoethanolamine (18:0) [endoplasmic reticulum membrane] + 0.080221 holo_prot_P40345 [cytoplasm] -> diglyceride (1-18:0, 2-18:1) [endoplasmic reticulum membrane] + phosphatidylethanolamine (1-18:0, 2-18:1) [endoplasmic reticulum membrane]
   Genes: LRO1

313. PE (1-18:0, 2-18:1) diacylglycerol (1-18:0, 2-18:1) acyltransferase, ER membrane (No1) (r_2938No1)
   diglyceride (1-18:0, 2-18:1) [endoplasmic reticulum membrane] + phosphatidylethanolamine (1-18:0, 2-18:1) [endoplasmic reticulum membrane] + 0.080221 holo_prot_P40345 [cytoplasm] -> triglyceride (1-18:0, 2-18:1, 3-18:1) [endoplasmic reticulum membrane] + 1-acylglycerophosphoethanolamine (18:0) [endoplasmic reticulum membrane]
   Genes: LRO1

314. PE (1-18:1, 2-18:1) diacylglycerol (1-18:0, 2-18:1) acyltransferase, ER membrane (reversible) (No1) (r_2939_REVNo1)
   triglyceride (1-18:0, 2-18:1, 3-18:1) [endoplasmic reticulum membrane] + 1-acylglycerophosphoethanolamine (18:1) [endoplasmic reticulum membrane] + 0.080221 holo_prot_P40345 [cytoplasm] -> diglyceride (1-18:0, 2-18:1) [endoplasmic reticulum membrane] + phosphatidylethanolamine (1-18:1, 2-18:1) [endoplasmic reticulum membrane]
   Genes: LRO1

315. PE (1-18:1, 2-18:1) diacylglycerol (1-18:0, 2-18:1) acyltransferase, ER membrane (No1) (r_2939No1)
   diglyceride (1-18:0, 2-18:1) [endoplasmic reticulum membrane] + phosphatidylethanolamine (1-18:1, 2-18:1) [endoplasmic reticulum membrane] + 0.080221 holo_prot_P40345 [cytoplasm] -> triglyceride (1-18:0, 2-18:1, 3-18:1) [endoplasmic reticulum membrane] + 1-acylglycerophosphoethanolamine (18:1) [endoplasmic reticulum membrane]
   Genes: LRO1

316. PC (1-16:0, 2-18:1) diacylglycerol (1-18:0, 2-18:1) acyltransferase, ER membrane (reversible) (No1) (r_3000_REVNo1)
   triglyceride (1-18:0, 2-18:1, 3-18:1) [endoplasmic reticulum membrane] + 1-acylglycerophosphocholine (16:0) [endoplasmic reticulum membrane] + 0.080221 holo_prot_P40345 [cytoplasm] -> diglyceride (1-18:0, 2-18:1) [endoplasmic reticulum membrane] + phosphatidylcholine (1-16:0, 2-18:1) [endoplasmic reticulum membrane]
   Genes: LRO1

317. PC (1-16:0, 2-16:1) diacylglycerol (1-18:0, 2-18:1) acyltransferase, ER membrane (No1) (r_2996No1)
   diglyceride (1-18:0, 2-18:1) [endoplasmic reticulum membrane] + phosphatidylcholine (1-16:0, 2-16:1) [endoplasmic reticulum membrane] + 0.080221 holo_prot_P40345 [cytoplasm] -> triglyceride (1-18:0, 2-18:1, 3-16:1) [endoplasmic reticulum membrane] + 1-acylglycerophosphocholine (16:0) [endoplasmic reticulum membrane]
   Genes: LRO1

318. PC (1-18:0, 2-16:1) diacylglycerol (1-18:0, 2-18:1) acyltransferase, ER membrane (reversible) (No1) (r_2998_REVNo1)
   triglyceride (1-18:0, 2-18:1, 3-16:1) [endoplasmic reticulum membrane] + 1-acylglycerophosphocholine (18:0) [endoplasmic reticulum membrane] + 0.080221 holo_prot_P40345 [cytoplasm] -> diglyceride (1-18:0, 2-18:1) [endoplasmic reticulum membrane] + phosphatidylcholine (1-18:0, 2-16:1) [endoplasmic reticulum membrane]
   Genes: LRO1

319. PC (1-16:1, 2-16:1) diacylglycerol (1-18:0, 2-18:1) acyltransferase, ER membrane (No1) (r_2997No1)
   diglyceride (1-18:0, 2-18:1) [endoplasmic reticulum membrane] + phosphatidylcholine (1-16:1, 2-16:1) [endoplasmic reticulum membrane] + 0.080221 holo_prot_P40345 [cytoplasm] -> triglyceride (1-18:0, 2-18:1, 3-16:1) [endoplasmic reticulum membrane] + 1-acylglycerophosphocholine (16:1) [endoplasmic reticulum membrane]
   Genes: LRO1

320. PC (1-18:1, 2-16:1) diacylglycerol (1-18:0, 2-18:1) acyltransferase, ER membrane (reversible) (No1) (r_2999_REVNo1)
   triglyceride (1-18:0, 2-18:1, 3-16:1) [endoplasmic reticulum membrane] + 1-acylglycerophosphocholine (18:1) [endoplasmic reticulum membrane] + 0.080221 holo_prot_P40345 [cytoplasm] -> diglyceride (1-18:0, 2-18:1) [endoplasmic reticulum membrane] + phosphatidylcholine (1-18:1, 2-16:1) [endoplasmic reticulum membrane]
   Genes: LRO1

321. PC (1-18:0, 2-16:1) diacylglycerol (1-18:0, 2-18:1) acyltransferase, ER membrane (No1) (r_2998No1)
   diglyceride (1-18:0, 2-18:1) [endoplasmic reticulum membrane] + phosphatidylcholine (1-18:0, 2-16:1) [endoplasmic reticulum membrane] + 0.080221 holo_prot_P40345 [cytoplasm] -> triglyceride (1-18:0, 2-18:1, 3-16:1) [endoplasmic reticulum membrane] + 1-acylglycerophosphocholine (18:0) [endoplasmic reticulum membrane]
   Genes: LRO1

322. PC (1-18:0, 2-18:1) diacylglycerol (1-18:0, 2-18:1) acyltransferase, ER membrane (reversible) (No1) (r_3002_REVNo1)
   triglyceride (1-18:0, 2-18:1, 3-18:1) [endoplasmic reticulum membrane] + 1-acylglycerophosphocholine (18:0) [endoplasmic reticulum membrane] + 0.080221 holo_prot_P40345 [cytoplasm] -> diglyceride (1-18:0, 2-18:1) [endoplasmic reticulum membrane] + phosphatidylcholine (1-18:0, 2-18:1) [endoplasmic reticulum membrane]
   Genes: LRO1

323. PC (1-18:1, 2-16:1) diacylglycerol (1-18:0, 2-18:1) acyltransferase, ER membrane (No1) (r_2999No1)
   diglyceride (1-18:0, 2-18:1) [endoplasmic reticulum membrane] + phosphatidylcholine (1-18:1, 2-16:1) [endoplasmic reticulum membrane] + 0.080221 holo_prot_P40345 [cytoplasm] -> triglyceride (1-18:0, 2-18:1, 3-16:1) [endoplasmic reticulum membrane] + 1-acylglycerophosphocholine (18:1) [endoplasmic reticulum membrane]
   Genes: LRO1

324. PC (1-18:1, 2-18:1) diacylglycerol (1-18:0, 2-18:1) acyltransferase, ER membrane (reversible) (No1) (r_3003_REVNo1)
   triglyceride (1-18:0, 2-18:1, 3-18:1) [endoplasmic reticulum membrane] + 1-acylglycerophosphocholine (18:1) [endoplasmic reticulum membrane] + 0.080221 holo_prot_P40345 [cytoplasm] -> diglyceride (1-18:0, 2-18:1) [endoplasmic reticulum membrane] + phosphatidylcholine (1-18:1, 2-18:1) [endoplasmic reticulum membrane]
   Genes: LRO1

325. PC (1-16:0, 2-18:1) diacylglycerol (1-18:0, 2-18:1) acyltransferase, ER membrane (No1) (r_3000No1)
   diglyceride (1-18:0, 2-18:1) [endoplasmic reticulum membrane] + phosphatidylcholine (1-16:0, 2-18:1) [endoplasmic reticulum membrane] + 0.080221 holo_prot_P40345 [cytoplasm] -> triglyceride (1-18:0, 2-18:1, 3-18:1) [endoplasmic reticulum membrane] + 1-acylglycerophosphocholine (16:0) [endoplasmic reticulum membrane]
   Genes: LRO1

326. PC (1-16:1, 2-18:1) diacylglycerol (1-18:0, 2-18:1) acyltransferase, ER membrane (reversible) (No1) (r_3001_REVNo1)
   triglyceride (1-18:0, 2-18:1, 3-18:1) [endoplasmic reticulum membrane] + 1-acylglycerophosphocholine (16:1) [endoplasmic reticulum membrane] + 0.080221 holo_prot_P40345 [cytoplasm] -> diglyceride (1-18:0, 2-18:1) [endoplasmic reticulum membrane] + phosphatidylcholine (1-16:1, 2-18:1) [endoplasmic reticulum membrane]
   Genes: LRO1

327. PC (1-16:1, 2-18:1) diacylglycerol (1-18:0, 2-18:1) acyltransferase, ER membrane (No1) (r_3001No1)
   diglyceride (1-18:0, 2-18:1) [endoplasmic reticulum membrane] + phosphatidylcholine (1-16:1, 2-18:1) [endoplasmic reticulum membrane] + 0.080221 holo_prot_P40345 [cytoplasm] -> triglyceride (1-18:0, 2-18:1, 3-18:1) [endoplasmic reticulum membrane] + 1-acylglycerophosphocholine (16:1) [endoplasmic reticulum membrane]
   Genes: LRO1

328. PC (1-16:1, 2-16:1) diacylglycerol (1-18:1, 2-18:1) acyltransferase, ER membrane (reversible) (No1) (r_3005_REVNo1)
   triglyceride (1-18:1, 2-18:1, 3-16:1) [endoplasmic reticulum membrane] + 1-acylglycerophosphocholine (16:1) [endoplasmic reticulum membrane] + 0.080221 holo_prot_P40345 [cytoplasm] -> diglyceride (1-18:1, 2-18:1) [endoplasmic reticulum membrane] + phosphatidylcholine (1-16:1, 2-16:1) [endoplasmic reticulum membrane]
   Genes: LRO1

329. diacylglycerol acyltransferase (1-18:1, 2-18:1, 3-16:0), ER membrane (arm) (arm_r_2375)
   palmitoyl-CoA + diglyceride (1-18:1, 2-18:1) -> pmet_r_2375  (endoplasmic reticulum membrane)
   Genes: ARE1 or ARE2 or DGA1

330. diacylglycerol acyltransferase (1-18:1, 2-18:1, 3-16:0), ER membrane (No1) (r_2375No1)
   2.69e-08 holo_prot_P25628 [cytoplasm] + pmet_r_2375 [endoplasmic reticulum membrane] -> CoA [endoplasmic reticulum membrane] + triglyceride (1-18:1, 2-18:1, 3-16:0) [endoplasmic reticulum membrane]
   Genes: ARE1

331. diacylglycerol acyltransferase (1-18:1, 2-18:1, 3-16:0), ER membrane (No2) (r_2375No2)
   2.69e-08 holo_prot_P53629 [cytoplasm] + pmet_r_2375 [endoplasmic reticulum membrane] -> CoA [endoplasmic reticulum membrane] + triglyceride (1-18:1, 2-18:1, 3-16:0) [endoplasmic reticulum membrane]
   Genes: ARE2

332. diacylglycerol acyltransferase (1-18:1, 2-18:1, 3-16:0), ER membrane (No3) (r_2375No3)
   0.00030193 holo_prot_Q08650 [cytoplasm] + pmet_r_2375 [endoplasmic reticulum membrane] -> CoA [endoplasmic reticulum membrane] + triglyceride (1-18:1, 2-18:1, 3-16:0) [endoplasmic reticulum membrane]
   Genes: DGA1

333. diacylglycerol acyltransferase (1-18:1, 2-18:1, 3-16:1), ER membrane (arm) (arm_r_2383)
   palmitoleoyl-CoA(4-) + diglyceride (1-18:1, 2-18:1) -> pmet_r_2383  (endoplasmic reticulum membrane)
   Genes: ARE1 or ARE2 or DGA1

334. diacylglycerol acyltransferase (1-18:1, 2-18:1, 3-16:1), ER membrane (No1) (r_2383No1)
   2.69e-08 holo_prot_P25628 [cytoplasm] + pmet_r_2383 [endoplasmic reticulum membrane] -> CoA [endoplasmic reticulum membrane] + triglyceride (1-18:1, 2-18:1, 3-16:1) [endoplasmic reticulum membrane]
   Genes: ARE1

335. PE (1-16:0, 2-16:1) diacylglycerol (1-18:1, 2-18:1) acyltransferase, ER membrane (reversible) (No1) (r_2940_REVNo1)
   triglyceride (1-18:1, 2-18:1, 3-16:1) [endoplasmic reticulum membrane] + 1-acylglycerophosphoethanolamine (16:0) [endoplasmic reticulum membrane] + 0.080221 holo_prot_P40345 [cytoplasm] -> diglyceride (1-18:1, 2-18:1) [endoplasmic reticulum membrane] + phosphatidylethanolamine (1-16:0, 2-16:1) [endoplasmic reticulum membrane]
   Genes: LRO1

336. diacylglycerol acyltransferase (1-18:1, 2-18:1, 3-18:0), ER membrane (arm) (arm_r_2391)
   stearoyl-CoA + diglyceride (1-18:1, 2-18:1) -> pmet_r_2391  (endoplasmic reticulum membrane)
   Genes: ARE1 or ARE2 or DGA1

337. diacylglycerol acyltransferase (1-18:1, 2-18:1, 3-18:0), ER membrane (No1) (r_2391No1)
   2.69e-08 holo_prot_P25628 [cytoplasm] + pmet_r_2391 [endoplasmic reticulum membrane] -> CoA [endoplasmic reticulum membrane] + triglyceride (1-18:1, 2-18:1, 3-18:0) [endoplasmic reticulum membrane]
   Genes: ARE1

338. diacylglycerol acyltransferase (1-18:1, 2-18:1, 3-18:0), ER membrane (No2) (r_2391No2)
   2.69e-08 holo_prot_P53629 [cytoplasm] + pmet_r_2391 [endoplasmic reticulum membrane] -> CoA [endoplasmic reticulum membrane] + triglyceride (1-18:1, 2-18:1, 3-18:0) [endoplasmic reticulum membrane]
   Genes: ARE2

339. diacylglycerol acyltransferase (1-18:1, 2-18:1, 3-18:0), ER membrane (No3) (r_2391No3)
   0.00030193 holo_prot_Q08650 [cytoplasm] + pmet_r_2391 [endoplasmic reticulum membrane] -> CoA [endoplasmic reticulum membrane] + triglyceride (1-18:1, 2-18:1, 3-18:0) [endoplasmic reticulum membrane]
   Genes: DGA1

340. diacylglycerol acyltransferase (1-18:1, 2-18:1, 3-18:1), ER membrane (arm) (arm_r_2399)
   oleoyl-CoA + diglyceride (1-18:1, 2-18:1) -> pmet_r_2399  (endoplasmic reticulum membrane)
   Genes: ARE1 or ARE2 or DGA1

341. diacylglycerol acyltransferase (1-18:1, 2-18:1, 3-18:1), ER membrane (No1) (r_2399No1)
   2.69e-08 holo_prot_P25628 [cytoplasm] + pmet_r_2399 [endoplasmic reticulum membrane] -> CoA [endoplasmic reticulum membrane] + triglyceride (1-18:1, 2-18:1, 3-18:1) [endoplasmic reticulum membrane]
   Genes: ARE1

342. PE (1-16:0, 2-18:1) diacylglycerol (1-18:1, 2-18:1) acyltransferase, ER membrane (reversible) (No1) (r_2944_REVNo1)
   triglyceride (1-18:1, 2-18:1, 3-18:1) [endoplasmic reticulum membrane] + 1-acylglycerophosphoethanolamine (16:0) [endoplasmic reticulum membrane] + 0.080221 holo_prot_P40345 [cytoplasm] -> diglyceride (1-18:1, 2-18:1) [endoplasmic reticulum membrane] + phosphatidylethanolamine (1-16:0, 2-18:1) [endoplasmic reticulum membrane]
   Genes: LRO1

343. PE (1-16:0, 2-16:1) diacylglycerol (1-18:1, 2-18:1) acyltransferase, ER membrane (No1) (r_2940No1)
   diglyceride (1-18:1, 2-18:1) [endoplasmic reticulum membrane] + phosphatidylethanolamine (1-16:0, 2-16:1) [endoplasmic reticulum membrane] + 0.080221 holo_prot_P40345 [cytoplasm] -> triglyceride (1-18:1, 2-18:1, 3-16:1) [endoplasmic reticulum membrane] + 1-acylglycerophosphoethanolamine (16:0) [endoplasmic reticulum membrane]
   Genes: LRO1

344. PE (1-16:1, 2-16:1) diacylglycerol (1-18:1, 2-18:1) acyltransferase, ER membrane (reversible) (No1) (r_2941_REVNo1)
   triglyceride (1-18:1, 2-18:1, 3-16:1) [endoplasmic reticulum membrane] + 1-acylglycerophosphoethanolamine (16:1) [endoplasmic reticulum membrane] + 0.080221 holo_prot_P40345 [cytoplasm] -> diglyceride (1-18:1, 2-18:1) [endoplasmic reticulum membrane] + phosphatidylethanolamine (1-16:1, 2-16:1) [endoplasmic reticulum membrane]
   Genes: LRO1

345. PE (1-16:1, 2-16:1) diacylglycerol (1-18:1, 2-18:1) acyltransferase, ER membrane (No1) (r_2941No1)
   diglyceride (1-18:1, 2-18:1) [endoplasmic reticulum membrane] + phosphatidylethanolamine (1-16:1, 2-16:1) [endoplasmic reticulum membrane] + 0.080221 holo_prot_P40345 [cytoplasm] -> triglyceride (1-18:1, 2-18:1, 3-16:1) [endoplasmic reticulum membrane] + 1-acylglycerophosphoethanolamine (16:1) [endoplasmic reticulum membrane]
   Genes: LRO1

346. PE (1-18:0, 2-16:1) diacylglycerol (1-18:1, 2-18:1) acyltransferase, ER membrane (reversible) (No1) (r_2942_REVNo1)
   triglyceride (1-18:1, 2-18:1, 3-16:1) [endoplasmic reticulum membrane] + 1-acylglycerophosphoethanolamine (18:0) [endoplasmic reticulum membrane] + 0.080221 holo_prot_P40345 [cytoplasm] -> diglyceride (1-18:1, 2-18:1) [endoplasmic reticulum membrane] + phosphatidylethanolamine (1-18:0, 2-16:1) [endoplasmic reticulum membrane]
   Genes: LRO1

347. PE (1-18:0, 2-16:1) diacylglycerol (1-18:1, 2-18:1) acyltransferase, ER membrane (No1) (r_2942No1)
   diglyceride (1-18:1, 2-18:1) [endoplasmic reticulum membrane] + phosphatidylethanolamine (1-18:0, 2-16:1) [endoplasmic reticulum membrane] + 0.080221 holo_prot_P40345 [cytoplasm] -> triglyceride (1-18:1, 2-18:1, 3-16:1) [endoplasmic reticulum membrane] + 1-acylglycerophosphoethanolamine (18:0) [endoplasmic reticulum membrane]
   Genes: LRO1

348. PE (1-18:1, 2-16:1) diacylglycerol (1-18:1, 2-18:1) acyltransferase, ER membrane (reversible) (No1) (r_2943_REVNo1)
   triglyceride (1-18:1, 2-18:1, 3-16:1) [endoplasmic reticulum membrane] + 1-acylglycerophosphoethanolamine (18:1) [endoplasmic reticulum membrane] + 0.080221 holo_prot_P40345 [cytoplasm] -> diglyceride (1-18:1, 2-18:1) [endoplasmic reticulum membrane] + phosphatidylethanolamine (1-18:1, 2-16:1) [endoplasmic reticulum membrane]
   Genes: LRO1

349. PE (1-18:1, 2-16:1) diacylglycerol (1-18:1, 2-18:1) acyltransferase, ER membrane (No1) (r_2943No1)
   diglyceride (1-18:1, 2-18:1) [endoplasmic reticulum membrane] + phosphatidylethanolamine (1-18:1, 2-16:1) [endoplasmic reticulum membrane] + 0.080221 holo_prot_P40345 [cytoplasm] -> triglyceride (1-18:1, 2-18:1, 3-16:1) [endoplasmic reticulum membrane] + 1-acylglycerophosphoethanolamine (18:1) [endoplasmic reticulum membrane]
   Genes: LRO1

350. PC (1-16:0, 2-16:1) diacylglycerol (1-18:1, 2-18:1) acyltransferase, ER membrane (reversible) (No1) (r_3004_REVNo1)
   triglyceride (1-18:1, 2-18:1, 3-16:1) [endoplasmic reticulum membrane] + 1-acylglycerophosphocholine (16:0) [endoplasmic reticulum membrane] + 0.080221 holo_prot_P40345 [cytoplasm] -> diglyceride (1-18:1, 2-18:1) [endoplasmic reticulum membrane] + phosphatidylcholine (1-16:0, 2-16:1) [endoplasmic reticulum membrane]
   Genes: LRO1

351. PE (1-16:0, 2-18:1) diacylglycerol (1-18:1, 2-18:1) acyltransferase, ER membrane (No1) (r_2944No1)
   diglyceride (1-18:1, 2-18:1) [endoplasmic reticulum membrane] + phosphatidylethanolamine (1-16:0, 2-18:1) [endoplasmic reticulum membrane] + 0.080221 holo_prot_P40345 [cytoplasm] -> triglyceride (1-18:1, 2-18:1, 3-18:1) [endoplasmic reticulum membrane] + 1-acylglycerophosphoethanolamine (16:0) [endoplasmic reticulum membrane]
   Genes: LRO1

352. PE (1-16:1, 2-18:1) diacylglycerol (1-18:1, 2-18:1) acyltransferase, ER membrane (reversible) (No1) (r_2945_REVNo1)
   triglyceride (1-18:1, 2-18:1, 3-18:1) [endoplasmic reticulum membrane] + 1-acylglycerophosphoethanolamine (16:1) [endoplasmic reticulum membrane] + 0.080221 holo_prot_P40345 [cytoplasm] -> diglyceride (1-18:1, 2-18:1) [endoplasmic reticulum membrane] + phosphatidylethanolamine (1-16:1, 2-18:1) [endoplasmic reticulum membrane]
   Genes: LRO1

353. PE (1-16:1, 2-18:1) diacylglycerol (1-18:1, 2-18:1) acyltransferase, ER membrane (No1) (r_2945No1)
   diglyceride (1-18:1, 2-18:1) [endoplasmic reticulum membrane] + phosphatidylethanolamine (1-16:1, 2-18:1) [endoplasmic reticulum membrane] + 0.080221 holo_prot_P40345 [cytoplasm] -> triglyceride (1-18:1, 2-18:1, 3-18:1) [endoplasmic reticulum membrane] + 1-acylglycerophosphoethanolamine (16:1) [endoplasmic reticulum membrane]
   Genes: LRO1

354. PE (1-18:0, 2-18:1) diacylglycerol (1-18:1, 2-18:1) acyltransferase, ER membrane (reversible) (No1) (r_2946_REVNo1)
   triglyceride (1-18:1, 2-18:1, 3-18:1) [endoplasmic reticulum membrane] + 1-acylglycerophosphoethanolamine (18:0) [endoplasmic reticulum membrane] + 0.080221 holo_prot_P40345 [cytoplasm] -> diglyceride (1-18:1, 2-18:1) [endoplasmic reticulum membrane] + phosphatidylethanolamine (1-18:0, 2-18:1) [endoplasmic reticulum membrane]
   Genes: LRO1

355. PE (1-18:0, 2-18:1) diacylglycerol (1-18:1, 2-18:1) acyltransferase, ER membrane (No1) (r_2946No1)
   diglyceride (1-18:1, 2-18:1) [endoplasmic reticulum membrane] + phosphatidylethanolamine (1-18:0, 2-18:1) [endoplasmic reticulum membrane] + 0.080221 holo_prot_P40345 [cytoplasm] -> triglyceride (1-18:1, 2-18:1, 3-18:1) [endoplasmic reticulum membrane] + 1-acylglycerophosphoethanolamine (18:0) [endoplasmic reticulum membrane]
   Genes: LRO1

356. PE (1-18:1, 2-18:1) diacylglycerol (1-18:1, 2-18:1) acyltransferase, ER membrane (reversible) (No1) (r_2947_REVNo1)
   triglyceride (1-18:1, 2-18:1, 3-18:1) [endoplasmic reticulum membrane] + 1-acylglycerophosphoethanolamine (18:1) [endoplasmic reticulum membrane] + 0.080221 holo_prot_P40345 [cytoplasm] -> diglyceride (1-18:1, 2-18:1) [endoplasmic reticulum membrane] + phosphatidylethanolamine (1-18:1, 2-18:1) [endoplasmic reticulum membrane]
   Genes: LRO1

357. PE (1-18:1, 2-18:1) diacylglycerol (1-18:1, 2-18:1) acyltransferase, ER membrane (No1) (r_2947No1)
   diglyceride (1-18:1, 2-18:1) [endoplasmic reticulum membrane] + phosphatidylethanolamine (1-18:1, 2-18:1) [endoplasmic reticulum membrane] + 0.080221 holo_prot_P40345 [cytoplasm] -> triglyceride (1-18:1, 2-18:1, 3-18:1) [endoplasmic reticulum membrane] + 1-acylglycerophosphoethanolamine (18:1) [endoplasmic reticulum membrane]
   Genes: LRO1

358. PC (1-16:0, 2-18:1) diacylglycerol (1-18:1, 2-18:1) acyltransferase, ER membrane (reversible) (No1) (r_3008_REVNo1)
   triglyceride (1-18:1, 2-18:1, 3-18:1) [endoplasmic reticulum membrane] + 1-acylglycerophosphocholine (16:0) [endoplasmic reticulum membrane] + 0.080221 holo_prot_P40345 [cytoplasm] -> diglyceride (1-18:1, 2-18:1) [endoplasmic reticulum membrane] + phosphatidylcholine (1-16:0, 2-18:1) [endoplasmic reticulum membrane]
   Genes: LRO1

359. PC (1-16:0, 2-16:1) diacylglycerol (1-18:1, 2-18:1) acyltransferase, ER membrane (No1) (r_3004No1)
   diglyceride (1-18:1, 2-18:1) [endoplasmic reticulum membrane] + phosphatidylcholine (1-16:0, 2-16:1) [endoplasmic reticulum membrane] + 0.080221 holo_prot_P40345 [cytoplasm] -> triglyceride (1-18:1, 2-18:1, 3-16:1) [endoplasmic reticulum membrane] + 1-acylglycerophosphocholine (16:0) [endoplasmic reticulum membrane]
   Genes: LRO1

360. PC (1-18:0, 2-16:1) diacylglycerol (1-18:1, 2-18:1) acyltransferase, ER membrane (reversible) (No1) (r_3006_REVNo1)
   triglyceride (1-18:1, 2-18:1, 3-16:1) [endoplasmic reticulum membrane] + 1-acylglycerophosphocholine (18:0) [endoplasmic reticulum membrane] + 0.080221 holo_prot_P40345 [cytoplasm] -> diglyceride (1-18:1, 2-18:1) [endoplasmic reticulum membrane] + phosphatidylcholine (1-18:0, 2-16:1) [endoplasmic reticulum membrane]
   Genes: LRO1

361. PC (1-16:1, 2-16:1) diacylglycerol (1-18:1, 2-18:1) acyltransferase, ER membrane (No1) (r_3005No1)
   diglyceride (1-18:1, 2-18:1) [endoplasmic reticulum membrane] + phosphatidylcholine (1-16:1, 2-16:1) [endoplasmic reticulum membrane] + 0.080221 holo_prot_P40345 [cytoplasm] -> triglyceride (1-18:1, 2-18:1, 3-16:1) [endoplasmic reticulum membrane] + 1-acylglycerophosphocholine (16:1) [endoplasmic reticulum membrane]
   Genes: LRO1

362. PC (1-18:1, 2-16:1) diacylglycerol (1-18:1, 2-18:1) acyltransferase, ER membrane (reversible) (No1) (r_3007_REVNo1)
   triglyceride (1-18:1, 2-18:1, 3-16:1) [endoplasmic reticulum membrane] + 1-acylglycerophosphocholine (18:1) [endoplasmic reticulum membrane] + 0.080221 holo_prot_P40345 [cytoplasm] -> diglyceride (1-18:1, 2-18:1) [endoplasmic reticulum membrane] + phosphatidylcholine (1-18:1, 2-16:1) [endoplasmic reticulum membrane]
   Genes: LRO1

363. PC (1-18:0, 2-16:1) diacylglycerol (1-18:1, 2-18:1) acyltransferase, ER membrane (No1) (r_3006No1)
   diglyceride (1-18:1, 2-18:1) [endoplasmic reticulum membrane] + phosphatidylcholine (1-18:0, 2-16:1) [endoplasmic reticulum membrane] + 0.080221 holo_prot_P40345 [cytoplasm] -> triglyceride (1-18:1, 2-18:1, 3-16:1) [endoplasmic reticulum membrane] + 1-acylglycerophosphocholine (18:0) [endoplasmic reticulum membrane]
   Genes: LRO1

364. PC (1-18:0, 2-18:1) diacylglycerol (1-18:1, 2-18:1) acyltransferase, ER membrane (reversible) (No1) (r_3010_REVNo1)
   triglyceride (1-18:1, 2-18:1, 3-18:1) [endoplasmic reticulum membrane] + 1-acylglycerophosphocholine (18:0) [endoplasmic reticulum membrane] + 0.080221 holo_prot_P40345 [cytoplasm] -> diglyceride (1-18:1, 2-18:1) [endoplasmic reticulum membrane] + phosphatidylcholine (1-18:0, 2-18:1) [endoplasmic reticulum membrane]
   Genes: LRO1

365. PC (1-18:1, 2-16:1) diacylglycerol (1-18:1, 2-18:1) acyltransferase, ER membrane (No1) (r_3007No1)
   diglyceride (1-18:1, 2-18:1) [endoplasmic reticulum membrane] + phosphatidylcholine (1-18:1, 2-16:1) [endoplasmic reticulum membrane] + 0.080221 holo_prot_P40345 [cytoplasm] -> triglyceride (1-18:1, 2-18:1, 3-16:1) [endoplasmic reticulum membrane] + 1-acylglycerophosphocholine (18:1) [endoplasmic reticulum membrane]
   Genes: LRO1

366. PC (1-18:1, 2-18:1) diacylglycerol (1-18:1, 2-18:1) acyltransferase, ER membrane (reversible) (No1) (r_3011_REVNo1)
   triglyceride (1-18:1, 2-18:1, 3-18:1) [endoplasmic reticulum membrane] + 1-acylglycerophosphocholine (18:1) [endoplasmic reticulum membrane] + 0.080221 holo_prot_P40345 [cytoplasm] -> diglyceride (1-18:1, 2-18:1) [endoplasmic reticulum membrane] + phosphatidylcholine (1-18:1, 2-18:1) [endoplasmic reticulum membrane]
   Genes: LRO1

367. PC (1-16:0, 2-18:1) diacylglycerol (1-18:1, 2-18:1) acyltransferase, ER membrane (No1) (r_3008No1)
   diglyceride (1-18:1, 2-18:1) [endoplasmic reticulum membrane] + phosphatidylcholine (1-16:0, 2-18:1) [endoplasmic reticulum membrane] + 0.080221 holo_prot_P40345 [cytoplasm] -> triglyceride (1-18:1, 2-18:1, 3-18:1) [endoplasmic reticulum membrane] + 1-acylglycerophosphocholine (16:0) [endoplasmic reticulum membrane]
   Genes: LRO1